A KEGG organism pathway
Organism: Rahnella sikkimica (Prokaryotes > Bacteria > Enterobacteria > Rahnella)
Derived from the reference map by orthology, which does not show that the pathway is active here.

Reactions
* 3-Hydroxyanthranilate => Cinnavalininate. 2 3-Hydroxyanthranilate + 4 Oxygen <=> Cinnavalininate + 2 Superoxide + 2 Hydrogen peroxide + 2 H+ (R02670, EC 1.11.1.21, 1.11.1.6). Catalysed by catalase: BV494_01720, BV494_18155; catalase-peroxidase: BV494_03950.
* Indolepyruvate => Indole-3-acetaldehyde. Indolepyruvate <=> Indole-3-acetaldehyde + CO2 (R01974, EC 4.1.1.74). Catalysed by indolepyruvate decarboxylase: BV494_00920.
* Indole-3-acetaldehyde => Indole-3-acetate. Indole-3-acetaldehyde + NAD+ + H2O <=> Indole-3-acetate + NADH + H+ (R02678, EC 1.2.1.3). Catalysed by aldehyde dehydrogenase (NAD+): BV494_18695.
* (Indol-3-yl)acetamide => Indole-3-acetate. (Indol-3-yl)acetamide + H2O <=> Indole-3-acetate + Ammonia (R03096, EC 3.5.1.4). Catalysed by amidase: BV494_24255.
* 3-Indoleacetonitrile => (Indol-3-yl)acetamide. (Indol-3-yl)acetamide <=> 3-Indoleacetonitrile + H2O (R04020, EC 4.2.1.84). Catalysed by nitrile hydratase subunit alpha: BV494_24250; nitrile hydratase subunit beta: BV494_24245.
* 2-Oxoadipate => Glutaryl-CoA. 2-Oxoadipate + CoA + NAD+ <=> Glutaryl-CoA + CO2 + NADH + H+ (R01933, EC 1.2.1.-). Catalysed by dihydrolipoyl dehydrogenase: BV494_13300; 2-oxoglutarate dehydrogenase E2 component (dihydrolipoamide succinyltransferase): BV494_10845.
* Crotonoyl-CoA => (S)-3-Hydroxybutanoyl-CoA. (S)-3-Hydroxybutanoyl-CoA <=> Crotonoyl-CoA + H2O (R03026, EC 4.2.1.17). Catalysed by 3-hydroxyacyl-CoA dehydrogenase / enoyl-CoA hydratase / 3-hydroxybutyryl-CoA epimerase: BV494_01335; 3-hydroxyacyl-CoA dehydrogenase / enoyl-CoA hydratase / 3-hydroxybutyryl-CoA epimerase / enoyl-CoA isomerase: BV494_18235.
* (S)-3-Hydroxybutanoyl-CoA => Acetoacetyl-CoA. (S)-3-Hydroxybutanoyl-CoA + NAD+ <=> Acetoacetyl-CoA + NADH + H+ (R01975, EC 1.1.1.35). Catalysed by 3-hydroxyacyl-CoA dehydrogenase / enoyl-CoA hydratase / 3-hydroxybutyryl-CoA epimerase: BV494_01335; 3-hydroxyacyl-CoA dehydrogenase / enoyl-CoA hydratase / 3-hydroxybutyryl-CoA epimerase / enoyl-CoA isomerase: BV494_18235.
* 5-Hydroxyindoleacetaldehyde => 5-Hydroxyindoleacetate. 5-Hydroxyindoleacetaldehyde + NAD+ + H2O <=> 5-Hydroxyindoleacetate + H+ + NADH (R04903, EC 1.2.1.3). Catalysed by aldehyde dehydrogenase (NAD+): BV494_18695.

Name of this pathway: Tryptophan metabolism - Rahnella sikkimica
KEGG pathway rox00380
Class: Metabolism > Amino acid metabolism
